One subsystem of SRR22360832_bin.23 (ParkinsonLab/Chicken_microbiome), a genome-scale metabolic model of Candidatus Scatosoma pullistercoris: 6 reactions and 1 gene.

1. 4-hydroxybenzaldehyde:NAD+ oxidoreductase, EC 1.2.1.28
   H2O + NAD + p-Hydroxybenzaldehyde ⇌ 2 H+ + NADH + 4-Hydroxybenzoate  (cytosol)
   Genes: k141_92372_5700_4429

2. Benzaldehyde:NAD+ oxidoreductase, EC 1.2.1.28
   H2O + NAD + Benzaldehyde ⇌ 2 H+ + NADH + Benzoate  (cytosol)
   Genes: k141_92372_5700_4429

3. p-Methylbenzaldehyde:NADP+ oxidoreductase, EC 1.2.1.7
   H2O + NADP + p-Tolualdehyde ⇌ 2 H+ + NADPH + Toluate  (cytosol)
   Genes: k141_92372_5700_4429

4. rxn03934, EC 1.2.1.7
   H2O + NADP + o-Tolualdehyde ⇌ 2 H+ + NADPH + o-Toluate  (cytosol)
   Genes: k141_92372_5700_4429

5. rxn03935, EC 1.2.1.7
   H2O + NADP + m-Tolualdehyde ⇌ 2 H+ + NADPH + m-toluate  (cytosol)
   Genes: k141_92372_5700_4429

6. 3-hydroxybenzaldehyde:NAD+ oxidoreductase, EC 1.2.1.28
   H2O + NAD + 3-Hydroxybenzaldehyde ⇌ 2 H+ + NADH + 3-Hydroxybenzoate  (cytosol)
   Genes: k141_92372_5700_4429

Subsystem: D-phenylglycine degradation